A KEGG organism pathway
Organism: Hippoglossus stenolepis (Pacific halibut) (Eukaryotes > Animals > Fishes > other Teleostei)
Genes are placed on KEGG's reference pathway by orthology. The organism may not use every step.

[Reactions]
  Thiamin monophosphate => Thiamine. Thiamin monophosphate + H2O <=> Thiamine + Orthophosphate (R02135, EC 3.1.3.1, 3.1.3.2). Catalysed by alkaline phosphatase: alpl (118105255), alp3 (118106291), alpi.2 (118121422), alpi.1 (118121479); low molecular weight phosphotyrosine protein phosphatase: acp1 (118099604).
  Thiamine => Thiamin diphosphate. ATP + Thiamine <=> AMP + Thiamin diphosphate (R00619, EC 2.7.6.2). Catalysed by thiamine pyrophosphokinase: tpk1 (118098400).
  Thiamin diphosphate => Thiamin monophosphate. Thiamin diphosphate + H2O <=> Thiamin monophosphate + Orthophosphate (R00615, EC 3.6.1.15). Catalysed by nucleoside-triphosphatase: ntpcr (118119348).
  Thiamin triphosphate => Thiamin diphosphate. Thiamin triphosphate + H2O <=> Thiamin diphosphate + Orthophosphate (R00618, EC 3.6.1.28). Catalysed by thiamine-triphosphatase: thtpa (118098486).
  Thiamin diphosphate => Thiamin triphosphate. Thiamin diphosphate + ADP <=> Thiamin triphosphate + AMP (R11319, EC 2.7.4.3). Catalysed by adenylate kinase: 118099453, ak8 (118114712), ak5 (118117597), ak4 (118120771), ak2 (118124655), ak1 (118125479).
  [Enzyme]-cysteine + L-Cysteine => [Enzyme]-S-sulfanylcysteine. [Enzyme]-cysteine + L-Cysteine <=> [Enzyme]-S-sulfanylcysteine + L-Alanine (R07460, EC 2.8.1.7). Catalysed by cysteine desulfurase: nfs1 (118105238).

[Compounds on the reference map, across all species]
NAD+; Pyridoxal phosphate; Pyruvate; Glycine; Thiamin diphosphate; L-Tyrosine; L-Cysteine; D-Glyceraldehyde 3-phosphate; Thiamine; Thiamin monophosphate; 4-Amino-5-hydroxymethyl-2-methylpyrimidine; Thiamine acetic acid; Thiamin triphosphate; Aminoimidazole ribotide; 5-(2-Hydroxyethyl)-4-methylthiazole; 4-Methyl-5-(2-phosphooxyethyl)thiazole; 4-Amino-2-methyl-5-(phosphooxymethyl)pyrimidine; 4-Amino-5-hydroxymethyl-2-methylpyrimidine diphosphate; Thiamine aldehyde; 1-Deoxy-D-xylulose 5-phosphate; Iminoglycine; Sulfur-carrier protein; [Enzyme]-cysteine; [Enzyme]-S-sulfanylcysteine; Adenylyl-[sulfur-carrier protein]; Thiocarboxy-[sulfur-carrier protein]; N-Formyl-4-amino-5-aminomethyl-2-methylpyrimidine; 2-[(2R,5Z)-2-Carboxy-4-methylthiazol-5(2H)-ylidene]ethyl phosphate; 2-(2-Carboxy-4-methylthiazol-5-yl)ethyl phosphate; 4-Amino-5-aminomethyl-2-methylpyrimidine; ADP-5-ethyl-4-methylthiazole-2-carboxylate

Name of this pathway: Thiamine metabolism - Hippoglossus stenolepis (Pacific halibut)
KEGG pathway hsp00730
Class: Metabolism > Metabolism of cofactors and vitamins

[Related pathways]
  Glycolysis / Gluconeogenesis; Purine metabolism; Glycine, serine and threonine metabolism; Cysteine and methionine metabolism; Phenylalanine, tyrosine and tryptophan biosynthesis; Vitamin B6 metabolism
